Organism: Gimesia algae. Proteins placed by automatic annotation (unreviewed entries).

Member: tRNA (guanine(46)-N(7))-methyltransferase (EC 2.1.1.33). Genes: trmB (Pan161_30690, A0A517VEG4)
  guanosine(46) in tRNA + S-adenosyl-L-methionine = N(7)-methylguanosine(46) in tRNA + S-adenosyl-L-homocysteine [RHEA:42708]

Pathway: N(7)-methylguanine-tRNA biosynthesis (trna modification) in Gimesia algae.
